Organism: Methylibium petroleiphilum PM1. Proteins placed by automatic annotation (unreviewed entries).

Sub-pathway: 2-hydroxy-3-oxobutyl phosphate from D-ribulose 5-phosphate
Step 1 of 1: 3,4-dihydroxy-2-butanone-4-phosphate synthase (EC 4.1.99.12). Genes: ribB (Mpe_A2947, A2SK11)
  D-ribulose 5-phosphate = (2S)-2-hydroxy-3-oxobutyl phosphate + formate + H(+) [RHEA:18457]

Sub-pathway: 5-amino-6-(D-ribitylamino)uracil from GTP
Step 2 of 4: diaminohydroxyphosphoribosylaminopyrimidine deaminase (EC 3.5.4.26); 5-amino-6-(5-phosphoribosylamino)uracil reductase (EC 1.1.1.193). Genes: Mpe_A2945 (A2SK09)
  2,5-diamino-6-hydroxy-4-(5-phosphoribosylamino)-pyrimidine + H2O + H(+) = 5-amino-6-(5-phospho-D-ribosylamino)uracil + NH4(+) [RHEA:21868]
  5-amino-6-(5-phospho-D-ribitylamino)uracil + NADP(+) = 5-amino-6-(5-phospho-D-ribosylamino)uracil + NADPH + H(+) [RHEA:17845]

Pathway: riboflavin biosynthesis (cofactor biosynthesis) in Methylibium petroleiphilum PM1.
